# Coenzyme metabolism > pyridoxalphosphate biosynthesis > salvage biosynthetic pathway

Organism: Chara braunii
Source: MapMan bin assignment (PLAZA 5.0)

Coenzyme metabolism > pyridoxalphosphate biosynthesis > salvage biosynthetic pathway > pyridoxal kinase (SNO1/SOS4) (1):
CBR_g12736

Identifier: 7.7.2
Parent bin: Coenzyme metabolism > pyridoxalphosphate biosynthesis
Child terms with annotated genes: Coenzyme metabolism > pyridoxalphosphate biosynthesis > salvage biosynthetic pathway > pyridoxal kinase (SNO1/SOS4) (1)
